# Parathyroid hormone synthesis, secretion and action - Pteropus vampyrus (large flying fox)
KEGG pathway pvp04928
Organism: Pteropus vampyrus (large flying fox) (Eukaryotes > Animals > Mammals > Chiroptera)
Derived from the reference map by orthology, which does not show that the pathway is active here.
Class: Organismal Systems > Endocrine system

[Interactions and regulation (reference wiring, genes placed by orthology)]
- Calcium cation activates CASR.
- CASR activates GNAI2/GNAI1/GNAI3 and GNA11/105302452 [GNAQ].
- GNAI2/GNAI1/GNAI3 inhibits ADCY2 group (ADCY2, ADCY3, ADCY4, ADCY5, ADCY6, ADCY7, ADCY8, ADCY9, 105308299 [ADCY1]).
- ADCY2 group activates 3',5'-Cyclic AMP.
- GNA11/105302452 [GNAQ] activates PLCB2 group (PLCB2, PLCB3, PLCB4, PLCB1).
- PLCB2 group activates D-myo-Inositol 1,4,5-trisphosphate.
- D-myo-Inositol 1,4,5-trisphosphate activates ITPR1/ITPR2/ITPR3.
- GCM2/GCM1 induces expression of PTH.
- MAFB induces expression of PTH.
- GATA3 induces expression of PTH.
- SP1 induces expression of PTH.
- FGF23 activates FGFR1.
- FGFR1 binds KL.
- Calcitriol activates VDR.
- VDR represses expression of PTH.
- MAPK1/MAPK3 activates EGR1.
- EGR1 represses expression of PTH.
- The complex of FGFR1 + KL indirectly activates MAPK1/MAPK3.
- MAPK1/MAPK3 activates 105289483 [SGK1] by phosphorylation.
- MAPK1/MAPK3 indirectly inhibits 105307396 [CYP27B1].
- MAPK1/MAPK3 indirectly activates 105296033 [CYP24A1].
- 105289483 [SGK1] activates WNK1 group (WNK1, WNK2, WNK4, WNK3) and NHERF1 by phosphorylation.
- WNK1 group activates TRPV5/105310511 [TRPV5] and STK39/OXSR1 by phosphorylation.
- STK39/OXSR1 activates SLC12A3 by phosphorylation.
- Calcium cation activates PRKCA/PRKCG/105308818 [PRKCB].
- PRKCA/PRKCG/105308818 [PRKCB] activates TRPV5/105310511 [TRPV5] and NHERF1 by phosphorylation.
- SLC34A1/SLC34A2/SLC34A3 binds NHERF1.
- PTH activates PTH1R.
- PTH1R activates ARRB2/ARRB1, GNA11/105302452 [GNAQ], 105296083 [GNAS], GNA12/GNA13 and GNAI2/GNAI1/GNAI3.
- PLCB2 group activates Diacylglycerol.
- Diacylglycerol activates PRKCA/PRKCG/105308818 [PRKCB].
- GNA12/GNA13 activates ARHGEF1/ARHGEF11/AKAP13.
- ARHGEF1/ARHGEF11/AKAP13 activates RHOA.
- RHOA activates PLD2/PLD1.
- 105296083 [GNAS] activates ADCY2 group.
- 3',5'-Cyclic AMP activates PRKACB/PRKACA.
- PRKACB/PRKACA indirectly activates 105307396 [CYP27B1].
- PRKACB/PRKACA indirectly inhibits 105296033 [CYP24A1] and MEF2A/MEF2C/MEF2D.
- PRKACB/PRKACA activates TRPV5/105310511 [TRPV5], NHERF1, CREB1 group (CREB1, ATF2, CREB3L1, CREB3L2, CREB3L4, CREB3, CREB3L3, ATF4, ATF6B, 105293217 [CREB5]) and RUNX2 by phosphorylation.
- PRKACB/PRKACA indirectly induces expression of NR4A2.
- NR4A2 induces expression of FGF23.
- MEF2A/MEF2C/MEF2D induces expression of SOST.
- RUNX2 induces expression of MMP13.
- CREB1 group induces expression of TNFSF11, BCL2, CDKN1A and FOS.
- ARRB2/ARRB1 activates ARAF/BRAF/RAF1.
- ARAF/BRAF/RAF1 activates MAP2K1 by phosphorylation.
- MAP2K1 activates MAPK1/MAPK3 by phosphorylation.
- GNAI2/GNAI1/GNAI3 activates MMP14 group (MMP14, MMP15, MMP17, MMP24, MMP25).
- MMP14 group activates HBEGF.
- HBEGF activates 105306141 [EGFR].
- 105306141 [EGFR] indirectly activates MAPK1/MAPK3.
- PTHLH activates PTH1R.
- FOS binds RUNX2.

[Genes]
- PLD2 (105291755): phospholipase D2 isoform X1 [K01115; EC 3.1.4.4]
- PLD1 (105306010): phospholipase D1 [K01115; EC 3.1.4.4]
- BCL2 (105292717): apoptosis regulator Bcl-2 isoform X2 [K02161]
- PRKCA (105297702): protein kinase C alpha type isoform X1 [K02677; EC 2.7.11.13]
- LRP6 (105302799): low-density lipoprotein receptor-related protein 6 [K03068]
- LRP5 (105306578): low-density lipoprotein receptor-related protein 5 [K03068]
- PRKACB (105289063): cAMP-dependent protein kinase catalytic subunit beta isoform X1 [K04345; EC 2.7.11.11]
- PRKACA (105308501): cAMP-dependent protein kinase catalytic subunit alpha [K04345; EC 2.7.11.11]
- GNA12 (105294560): guanine nucleotide-binding protein subunit alpha-12 isoform X1 [K04346]
- 105306141: epidermal growth factor receptor-like [K04361; EC 2.7.10.1]
- FGFR1 (105300315): fibroblast growth factor receptor 1 isoform X1 [K04362; EC 2.7.10.1]
- BRAF (105291659): serine/threonine-protein kinase B-raf isoform X1 [K04365; EC 2.7.11.1]
- RAF1 (105299021): RAF proto-oncogene serine/threonine-protein kinase isoform X1 [K04366; EC 2.7.11.1]
- MAP2K1 (105309827): dual specificity mitogen-activated protein kinase kinase 1 isoform X1 [K04368; EC 2.7.12.2]
- MAPK1 (105289326): mitogen-activated protein kinase 1 isoform X2 [K04371; EC 2.7.11.24]
- MAPK3 (105304566): mitogen-activated protein kinase 3 isoform X1 [K04371; EC 2.7.11.24]
- ATF4 (105298070): cyclic AMP-dependent transcription factor ATF-4 [K04374]
- FOS (105299213): proto-oncogene c-Fos [K04379]
- ARRB2 (105291748): beta-arrestin-2 isoform X1 [K04439]
- ARRB1 (105297636): beta-arrestin-1 isoform X2 [K04439]
- ATF2 (105290195): cyclic AMP-dependent transcription factor ATF-2 [K04450]
- MEF2C (105303959): myocyte-specific enhancer factor 2C isoform X1 [K04454]
- RHOA (105302383): transforming protein RhoA [K04513]
- PTH1R (105302401): LOW QUALITY PROTEIN: parathyroid hormone/parathyroid hormone-related peptide receptor [K04585]
- CASR (105299330): extracellular calcium-sensing receptor isoform X1 [K04612]
- GNAI2 (105295155): guanine nucleotide-binding protein G(i) subunit alpha-2 [K04630]
- GNAI1 (105295517): guanine nucleotide-binding protein G(i) subunit alpha-1 [K04630]
- GNAI3 (105297202): guanine nucleotide-binding protein G(k) subunit alpha [K04630]
- 105296083: neuroendocrine secretory protein 55-like [K04632]
- 105302452: guanine nucleotide-binding protein G(q) subunit alpha [K04634]
- GNA11 (105300436): guanine nucleotide-binding protein subunit alpha-11 [K04635]
- GNA13 (105297699): guanine nucleotide-binding protein subunit alpha-13 [K04639]
- SP1 (105302655): transcription factor Sp1 isoform X1 [K04684]
- ITPR1 (105295171): inositol 1,4,5-trisphosphate receptor type 1 [K04958]
- ITPR2 (105294112): inositol 1,4,5-trisphosphate receptor type 2 [K04959]
- ITPR3 (105301042): inositol 1,4,5-trisphosphate receptor type 3 [K04960]
- TRPV5 (105304141): transient receptor potential cation channel subfamily V member 5 [K04974]
- 105310511: transient receptor potential cation channel subfamily V member 6-like [K04974]
- PTH (105301478): parathyroid hormone [K05261]
- TNFSF11 (105298465): tumor necrosis factor ligand superfamily member 11 [K05473]
- PLCB2 (105288781): 1-phosphatidylinositol 4,5-bisphosphate phosphodiesterase beta-2 [K05858; EC 3.1.4.11]
- PLCB3 (105297846): 1-phosphatidylinositol 4,5-bisphosphate phosphodiesterase beta-3 [K05858; EC 3.1.4.11]
- PLCB4 (105298737): 1-phosphatidylinositol 4,5-bisphosphate phosphodiesterase beta-4 isoform X1 [K05858; EC 3.1.4.11]
- PLCB1 (105299444): 1-phosphatidylinositol 4,5-bisphosphate phosphodiesterase beta-1 [K05858; EC 3.1.4.11]
- CREB1 (105298404): cyclic AMP-responsive element-binding protein 1 isoform X1 [K05870]
- CDKN1A (105288383): cyclin-dependent kinase inhibitor 1 [K06625]
- 105296033: 1,25-dihydroxyvitamin D(3) 24-hydroxylase, mitochondrial [K07436; EC 1.14.15.16]
- 105307396: 25-hydroxyvitamin D-1 alpha hydroxylase, mitochondrial [K07438; EC 1.14.15.18]
- MMP14 (105300520): matrix metalloproteinase-14 [K07763; EC 3.4.24.80]
- MMP13 (105297439): collagenase 3 [K07994; EC 3.4.24.-]
- MMP15 (105305380): matrix metalloproteinase-15 (membrane-inserted) [K07995; EC 3.4.24.-]
- MMP17 (105299579): matrix metalloproteinase-17 (membrane-inserted) [K07997; EC 3.4.24.-]
- MMP24 (105304305): matrix metalloproteinase-24 (membrane-inserted) [K08002; EC 3.4.24.-]
- MMP25 (105303122): matrix metalloproteinase-25 (membrane-inserted) [K08003; EC 3.4.24.-]
- 105308299: adenylate cyclase type 1-like [K08041; EC 4.6.1.1]
- ADCY2 (105299581): adenylate cyclase type 2 [K08042; EC 4.6.1.1]
- ADCY3 (105289813): adenylate cyclase type 3 [K08043; EC 4.6.1.1]
- ADCY4 (105309400): adenylate cyclase type 4 [K08044; EC 4.6.1.1]
- ADCY5 (105288850): adenylate cyclase type 5 [K08045; EC 4.6.1.1]
- ADCY6 (105297518): adenylate cyclase type 6 isoform X1 [K08046; EC 4.6.1.1]
- ADCY7 (105292087): adenylate cyclase type 7 isoform X1 [K08047; EC 4.6.1.1]
- ADCY8 (105301250): adenylate cyclase type 8 [K08048; EC 4.6.1.1]
- ADCY9 (105303095): adenylate cyclase type 9 [K08049; EC 4.6.1.1]
- HBEGF (105306966): proheparin-binding EGF-like growth factor isoform X1 [K08523]
- RXRA (105302941): retinoic acid receptor RXR-alpha [K08524]
- RXRB (105300975): retinoic acid receptor RXR-beta isoform X1 [K08525]
- RXRG (105307139): retinoic acid receptor RXR-gamma [K08526]
- VDR (105297502): vitamin D3 receptor [K08539]
- NR4A2 (105291427): nuclear receptor subfamily 4 group A member 2 isoform X1 [K08558]
- STK39 (105292052): STE20/SPS1-related proline-alanine-rich protein kinase [K08835; EC 2.7.11.1]
- OXSR1 (105295858): serine/threonine-protein kinase OSR1 isoform X1 [K08835; EC 2.7.11.1]
- ARAF (105305459): serine/threonine-protein kinase A-Raf isoform X8 [K08845; EC 2.7.11.1]
- WNK1 (105297259): serine/threonine-protein kinase WNK1 isoform X1 [K08867; EC 2.7.11.1]
- WNK2 (105304673): serine/threonine-protein kinase WNK2 isoform X1 [K08867; EC 2.7.11.1]
- WNK4 (105306270): serine/threonine-protein kinase WNK4 isoform X2 [K08867; EC 2.7.11.1]
- WNK3 (105307797): serine/threonine-protein kinase WNK3 isoform X1 [K08867; EC 2.7.11.1]
- MAFB (105296500): transcription factor MafB [K09036]
- 105293217: cyclic AMP-responsive element-binding protein 5 [K09047]
- CREB3L1 (105290070): cyclic AMP-responsive element-binding protein 3-like protein 1 isoform X1 [K09048]
- CREB3L2 (105291624): cyclic AMP-responsive element-binding protein 3-like protein 2 [K09048]
- CREB3L4 (105296460): cyclic AMP-responsive element-binding protein 3-like protein 4 [K09048]
- CREB3 (105306466): cyclic AMP-responsive element-binding protein 3 isoform X1 [K09048]
- CREB3L3 (105306745): cyclic AMP-responsive element-binding protein 3-like protein 3 [K09048]
- ATF6B (105305286): cyclic AMP-dependent transcription factor ATF-6 beta isoform X1 [K09049]
- EGR1 (105293621): early growth response protein 1 [K09203]
- MEF2A (105290256): myocyte-specific enhancer factor 2A isoform X1 [K09260]
- MEF2D (105296422): myocyte-specific enhancer factor 2D [K09262]
- RUNX2 (105288506): runt-related transcription factor 2 isoform X1 [K09278]
- ARHGEF1 (105307342): rho guanine nucleotide exchange factor 1 isoform X1 [K12330]
- ARHGEF11 (105296413): rho guanine nucleotide exchange factor 11 [K12331]
- PDE4C (105296601): cAMP-specific 3',5'-cyclic phosphodiesterase 4C [K13293; EC 3.1.4.53]
- PDE4B (105298365): cAMP-specific 3',5'-cyclic phosphodiesterase 4B isoform X1 [K13293; EC 3.1.4.53]
- 105299350: cAMP-specific 3',5'-cyclic phosphodiesterase 4D isoform X1 [K13293; EC 3.1.4.53]
- PDE4A (105305599): cAMP-specific 3',5'-cyclic phosphodiesterase 4A isoform X1 [K13293; EC 3.1.4.53]
- 105289483: serine/threonine-protein kinase Sgk1 isoform X1 [K13302; EC 2.7.11.1]
- NHERF1 (105293331): Na(+)/H(+) exchange regulatory cofactor NHE-RF1 [K13365]
- SLC12A3 (105292072): solute carrier family 12 member 3 [K14426]
- SLC34A1 (105293509): sodium-dependent phosphate transport protein 2A [K14683]
- SLC34A2 (105295620): sodium-dependent phosphate transport protein 2B isoform X1 [K14683]
- SLC34A3 (105298598): sodium-dependent phosphate transport protein 2C [K14683]
- KL (105293307): klotho [K14756; EC 3.2.1.31]
- AKAP13 (105290263): A-kinase anchor protein 13 [K16529]
- SOST (105303508): sclerostin [K16834]
- GATA3 (105291712): trans-acting T-cell-specific transcription factor GATA-3 isoform X1 [K17895]
- 105308818: protein kinase C beta type [K19662; EC 2.7.11.13]
- PRKCG (105309462): protein kinase C gamma type [K19663; EC 2.7.11.13]
- GCM2 (105300858): chorion-specific transcription factor GCMb [K21598]
- GCM1 (105304802): chorion-specific transcription factor GCMa [K21598]
- FGF23 (105293279): fibroblast growth factor 23 [K22428]
- PTHLH (105294077): parathyroid hormone-related hormone [K22608]
- BGLAP (105296346): osteocalcin [K22609]
